alpha-Linolenic acid metabolism - Planococcus halocryophilus
KEGG pathway phc00592
Organism: Planococcus halocryophilus (Prokaryotes > Bacteria > Bacilli > Planococcus)
Derived from the reference map by orthology, which does not show that the pathway is active here.
Class: Metabolism > Lipid metabolism

Reactions
3-Oxo-OPC8-CoA => OPC6-CoA. OPC6-CoA + Acetyl-CoA <=> CoA + 3-Oxo-OPC8-CoA (R07891, EC 2.3.1.16). Catalysed by acetyl-CoA acyltransferase: BBI08_14830.
3-Oxo-OPC6-CoA => OPC4-CoA. OPC4-CoA + Acetyl-CoA <=> CoA + 3-Oxo-OPC6-CoA (R07895, EC 2.3.1.16). Catalysed by acetyl-CoA acyltransferase: BBI08_14830.
3-Oxo-OPC4-CoA => (+)-7-Isojasmonic acid CoA. (+)-7-Isojasmonic acid CoA + Acetyl-CoA <=> CoA + 3-Oxo-OPC4-CoA (R07899, EC 2.3.1.16). Catalysed by acetyl-CoA acyltransferase: BBI08_14830.

Compounds on the reference map, across all species
Phosphatidylcholine; (9S,13S,15Z)-12-Oxophyto-10,15-dienoate; (9Z,15Z)-(13S)-12,13-Epoxyoctadeca-9,11,15-trienoic acid; (9S,13S,15Z)-12-Oxo-10,11-dihydrophyto-15-enoate; 13(S)-HPOT; (9Z,12Z,15Z)-Octadecatrienoic acid; (-)-Jasmonic acid; 3-Hexenol; Methyl jasmonate; Stearidonic acid; Traumatic acid; Traumatin; 3-Hexenal; 12-Oxo-9(Z)-dodecenoic acid; 13(S)-HOT; (+)-7-Isojasmonic acid; (+)-7-Isomethyljasmonate; Etherolenic acid; Colnelenic acid; 9(S)-HPOT; 9-Oxononanoic acid; 3,6-Nonadienal; 9,10-EOT; 10-OPDA; 9(S)-HOT; OPC8-CoA; trans-2-Enoyl-OPC8-CoA; 3-Oxo-OPC8-CoA; OPC6-CoA; trans-2-Enoyl-OPC6-CoA; 3-Oxo-OPC6-CoA; OPC4-CoA; trans-2-Enoyl-OPC4-CoA; 3-Oxo-OPC4-CoA; (+)-7-Isojasmonic acid CoA; 2(R)-HPOT; 2(R)-HOT; Heptadecatrienal; Norlinolenic acid; Volicitin; 17-Hydroxylinolenic acid; (3Z)-Hex-3-en-1-yl acetate; 9-Hydroxy-12-oxo-10(E),15(Z)-octadecadienoic acid; 9-Hydroxy-12-oxo-15(Z)-octadecenoic acid
